Clusters of the STRING functional association network
Organism: Monodelphis domestica

Mostly uncharacterized, incl. Specifically androgen-regulated gene protein, and Small acidic protein family: THEM6, H9H5V0_MONDO, MXD3, ECHDC3, CCDC3, SERTAD2, TMEM220, PLEKHB1, CAMTA1, CDC123, PROSER2, C5H11orf58
Mixed, incl. Pleckstrin homology domain-containing family B member 1/2, and Synaptogyrin: THEM6, H9H5V0_MONDO, MXD3, TMEM220, PLEKHB1, CAMTA1
Mixed, incl. Specifically androgen-regulated gene protein, and Small acidic protein family: ECHDC3, CCDC3, SERTAD2, CDC123, PROSER2, C5H11orf58
Mixed, incl. TSC-22 / Dip / Bun, and Epithelial sodium channel: TUSC1, F7C3X2_MONDO, CILP, PARP10, ANGPTL7, F6RKG5_MONDO, GKN1, NRBP1, C6H16orf91, CCN5, PON3, LOC100022343, ASIC2, TFF1, TSC22D2, NRBP2, F6WC06_MONDO, RFX8, K7DZ69_MONDO, VSTM2A, TENT5C, STK32C, PON2, HS3ST2, TSC22D3, GKN2, ENSMODP00000053530, ENSMODP00000054082, TCFL5, TSC22D1, LOC100012726
Mixed, incl. Epithelial sodium channel, and TSC-22 / Dip / Bun: TUSC1, F7C3X2_MONDO, PARP10, F6RKG5_MONDO, GKN1, NRBP1, C6H16orf91, PON3, LOC100022343, ASIC2, TFF1, TSC22D2, NRBP2, F6WC06_MONDO, RFX8, K7DZ69_MONDO, STK32C, PON2, GKN2, ENSMODP00000053530, ENSMODP00000054082, TSC22D1, LOC100012726
Mixed, incl. TSC-22 / Dip / Bun, and BRICHOS domain: PARP10, F6RKG5_MONDO, GKN1, NRBP1, C6H16orf91, TFF1, TSC22D2, NRBP2, STK32C, GKN2, ENSMODP00000053530, TSC22D1, LOC100012726
TSC-22 / Dip / Bun, and Nuclear Receptor transcription pathway: F6RKG5_MONDO, NRBP1, TSC22D2, TSC22D1, LOC100012726
Epithelial sodium channel, and Arylesterase: TUSC1, F7C3X2_MONDO, PON3, LOC100022343, ASIC2, F6WC06_MONDO, RFX8, K7DZ69_MONDO, PON2, ENSMODP00000054082
Epithelial sodium channel: F7C3X2_MONDO, LOC100022343, ASIC2, F6WC06_MONDO, K7DZ69_MONDO
Mixed, incl. Transcription factor-like 5/SOLH1/2, and Carboxypeptidase regulatory-like domain: CILP, ANGPTL7, CCN5, VSTM2A, TENT5C, HS3ST2, TSC22D3, TCFL5
Mostly uncharacterized, incl. Domain of unknown function DUF4200, and Inclusion body clearance protein Iml2/Tetratricopeptide repeat protein 39: INAVA, CCDC149, CFAP100, CCDC38, CCDC42, LOC100011118, LOC100021148, PSD2, CCDC92, OR4D5, CMTR1, NXNL2, CCDC96, LOC100619324, TTC39B, LOC100014136, ZNF316, F6WFK2_MONDO, CCDC125, MS4A13, PPP1R37, MORC3, MORC4, F6U9K0_MONDO, TTC39A, K7DZL5_MONDO, IQCM, ENSMODP00000048476, PROSER3, LOC100030951, ENSMODP00000053153, KLHDC7B, PPP1R1C, FAM122B, ZNF711-2, KRTAP19-8
Mixed, incl. Domain of unknown function DUF4200, and Inclusion body clearance protein Iml2/Tetratricopeptide repeat protein 39: CCDC149, CFAP100, CCDC38, CCDC42, LOC100011118, PSD2, CCDC92, CMTR1, NXNL2, CCDC96, TTC39B, LOC100014136, F6WFK2_MONDO, CCDC125, PPP1R37, MORC3, MORC4, TTC39A, K7DZL5_MONDO, PROSER3, LOC100030951, ENSMODP00000053153, PPP1R1C, FAM122B
Mixed, incl. Domain of unknown function DUF4200, and Inclusion body clearance protein Iml2/Tetratricopeptide repeat protein 39: CCDC149, CFAP100, CCDC38, CCDC42, LOC100011118, CCDC92, CMTR1, NXNL2, CCDC96, TTC39B, F6WFK2_MONDO, CCDC125, MORC3, MORC4, TTC39A, K7DZL5_MONDO, PROSER3, ENSMODP00000053153
Domain of unknown function DUF4200, and Inner dynein arm assembly: CFAP100, CCDC38, CCDC42, K7DZL5_MONDO, PROSER3, ENSMODP00000053153
Inclusion body clearance protein Iml2/Tetratricopeptide repeat protein 39, and Redoxin: CCDC92, CMTR1, NXNL2, TTC39B, TTC39A
NR1H2 & NR1H3 regulate gene expression to control bile acid homeostasis, and Regulation of astrocyte activation: GPS2, HDAC3, NR1D1, NCOR2, NCOR1
Mixed, incl. PABIR1/2/3, and Protein phosphatase inhibitor 1: PSD2, LOC100014136, PPP1R37, LOC100030951, PPP1R1C, FAM122B
Mixed, incl. CCDC120/INAVA, and Membrane-spanning 4-domains subfamily A: INAVA, OR4D5, ZNF316, MS4A13, KLHDC7B
Mixed, incl. Terminal nucleotidyltransferase, and Abacavir metabolism: C3orf70, ANKH, TRIM67, FAM133B, F7FYU4_MONDO, NT5DC4, TENT5B, TENT5D, ATMIN, FAM229A, NT5DC1, CCDC152, SERTAD4, PCDHAC2, PDP1, ENSMODP00000045291, PRR22, ENSMODP00000051887, ZNF474, TMEM247
Mixed, incl. Diphosphate metabolic process, and [Pyruvate dehydrogenase (lipoamide)] phosphatase activity: ANKH, TRIM67, ATMIN, SERTAD4, PDP1, TMEM247
Mixed, incl. Terminal nucleotidyltransferase, and Abacavir metabolism: C3orf70, FAM133B, F7FYU4_MONDO, NT5DC4, TENT5B, TENT5D, NT5DC1, CCDC152, ENSMODP00000051887, ZNF474
Zinc finger C2HC domain-containing protein, and Terminal nucleotidyltransferase: C3orf70, FAM133B, F7FYU4_MONDO, TENT5D, ZNF474
Mixed, incl. Akirin, and Zygote arrest protein 1: SPAG7, OR11H6, NIBAN1, C10orf88, F7ELL8_MONDO, C1H8orf58, ZAR1L, RS1, AKIRIN2, TMEM239, AKIRIN1, BPIFC, OR51L1, ENSMODP00000048716, CDRT4, TSSC4, PGGT1B, ENSMODP00000059267
Mostly uncharacterized, incl. Zygote arrest protein 1, and Coiled-coil domain-containing protein CCDC148/CCDC112: OR11H6, NIBAN1, C10orf88, F7ELL8_MONDO, C1H8orf58, ZAR1L, OR51L1, ENSMODP00000048716, CDRT4, TSSC4, PGGT1B
Mixed, incl. Serpentine type 7TM GPCR chemoreceptor Srx, and Integral component of Golgi membrane: OR11H6, C1H8orf58, OR51L1, ENSMODP00000048716, CDRT4
Mixed, incl. Zygote arrest protein 1, and Coiled-coil domain-containing protein CCDC148/CCDC112: NIBAN1, C10orf88, F7ELL8_MONDO, ZAR1L, PGGT1B
Mixed, incl. Akirin, and Lipid binding protein BPI/LBP: SPAG7, RS1, AKIRIN2, TMEM239, AKIRIN1, BPIFC, ENSMODP00000059267
Mostly uncharacterized, incl. Protein FAM204A, and Raftlin: TMEM184C, PRMT9, EFCAB14, MFAP3L, PLBD2, FEZ1, ARL6IP6, OTOP2, MINDY2, FAM204A, F7CST4_MONDO, TCTA, OLFM1, TMEM179, CSPG5, RFTN1, GPANK1, C6orf47, FEZ2, F7ERR3_MONDO, SDF4, F6WYG5_MONDO, OR4D6, PLSCR4, ZNF639, F7C4V0_MONDO, MLLT11, RFTN2, TMEM128, F7A966_MONDO, ZBTB5, SCOC, ARMT1, LOC103102959, OTOP3, FYTTD1, RIIAD1, ENSMODP00000053869, ZBTB2, RMND1, ENSMODP00000056823, CZIB, C18orf25
Mostly uncharacterized, incl. FEZ-like protein, and MINDY deubiquitinase: EFCAB14, FEZ1, MINDY2, F7CST4_MONDO, OLFM1, GPANK1, C6orf47, FEZ2, SDF4, F6WYG5_MONDO, OR4D6, PLSCR4, ZNF639, MLLT11, ZBTB5, SCOC, ARMT1, FYTTD1, ENSMODP00000053869, ZBTB2, RMND1, ENSMODP00000056823, C18orf25
Mostly uncharacterized, incl. MINDY deubiquitinase, and Forty-two-three protein: EFCAB14, MINDY2, F7CST4_MONDO, OR4D6, ZNF639, ZBTB5, ARMT1, FYTTD1, ZBTB2, RMND1, ENSMODP00000056823, C18orf25
Mixed, incl. MINDY deubiquitinase, and Forty-two-three protein: EFCAB14, MINDY2, F7CST4_MONDO, ZBTB5, FYTTD1, C18orf25
Mixed, incl. Damage-control phosphatase ARMT1-like, metal-binding domain, and Short chain dehydrogenase: ZNF639, ARMT1, ZBTB2, RMND1, ENSMODP00000056823
Mixed, incl. FEZ-like protein, and Sarcoplasmic reticulum: FEZ1, OLFM1, GPANK1, C6orf47, FEZ2, SDF4, F6WYG5_MONDO, PLSCR4, MLLT11, SCOC, ENSMODP00000053869
Mixed, incl. Sarcoplasmic reticulum, and Putative WW-binding domain and destruction box: GPANK1, C6orf47, SDF4, F6WYG5_MONDO, MLLT11, ENSMODP00000053869
FEZ-like protein, and Neuronal signal transduction: FEZ1, OLFM1, FEZ2, PLSCR4, SCOC
Mixed, incl. Protein FAM204A, and Raftlin: TMEM184C, PRMT9, MFAP3L, PLBD2, ARL6IP6, OTOP2, FAM204A, TCTA, TMEM179, CSPG5, RFTN1, F7ERR3_MONDO, F7C4V0_MONDO, RFTN2, TMEM128, F7A966_MONDO, LOC103102959, OTOP3, RIIAD1, CZIB
Mixed, incl. Raftlin, and Otopetrin: PLBD2, ARL6IP6, OTOP2, TCTA, RFTN1, RFTN2, TMEM128, LOC103102959, OTOP3, RIIAD1, CZIB
Otopetrin, and Osteoclast fusion: OTOP2, TCTA, TMEM128, OTOP3, RIIAD1
Raftlin, and Phospholipase B: PLBD2, ARL6IP6, RFTN1, RFTN2, CZIB
Mixed, incl. Protein FAM204A, and Organic solute transporter Ostalpha: TMEM184C, PRMT9, FAM204A, TMEM179, F7ERR3_MONDO, F7C4V0_MONDO, F7A966_MONDO
